A KEGG organism pathway
Organism: Photorhabdus luminescens (Prokaryotes > Bacteria > Enterobacteria > Photorhabdus)
Genes are placed on KEGG's reference pathway by orthology. The organism may not use every step.

## Reaction sequence 1
1. 3,4-Dihydroxyphenylacetate <=> 2-Hydroxy-5-carboxymethylmuconate semialdehyde. 3,4-Dihydroxyphenylacetate + Oxygen <=> 2-Hydroxy-5-carboxymethylmuconate semialdehyde (R03303, EC 1.13.11.15). Catalysed by 3,4-dihydroxyphenylacetate 2,3-dioxygenase: hpaD (CE143_05295).
2. 2-Hydroxy-5-carboxymethylmuconate semialdehyde <=> 5-Carboxymethyl-2-hydroxymuconate. 2-Hydroxy-5-carboxymethylmuconate semialdehyde + NAD+ + H2O <=> 5-Carboxymethyl-2-hydroxymuconate + NADH + H+ (R04418, EC 1.2.1.60). Catalysed by 5-carboxymethyl-2-hydroxymuconic-semialdehyde dehydrogenase: hpaE (CE143_05300).
3. 5-Carboxymethyl-2-hydroxymuconate <=> 5-Carboxy-2-oxohept-3-enedioate (R04379, EC 5.3.3.10). Catalysed by 5-carboxymethyl-2-hydroxymuconate isomerase: CE143_05290.
4. 5-Carboxy-2-oxohept-3-enedioate => 2-Hydroxyhepta-2,4-dienedioate. 5-Carboxy-2-oxohept-3-enedioate <=> 2-Hydroxyhepta-2,4-dienedioate + CO2 (R04380, EC 4.1.1.68). Catalysed by 5-oxopent-3-ene-1,2,5-tricarboxylate decarboxylase / 2-hydroxyhepta-2,4-diene-1,7-dioate isomerase: CE143_05305, CE143_05310.
5. 2-Hydroxyhepta-2,4-dienedioate <=> 2-Oxohept-3-enedioate. 2-Oxohept-3-enedioate <=> 2-Hydroxyhepta-2,4-dienedioate (R04134, EC 5.3.3.-). Catalysed by 5-oxopent-3-ene-1,2,5-tricarboxylate decarboxylase / 2-hydroxyhepta-2,4-diene-1,7-dioate isomerase: CE143_05305, CE143_05310.

## Further reactions
* L-Tyrosine <=> 3-(4-Hydroxyphenyl)pyruvate. L-Tyrosine + 2-Oxoglutarate <=> 3-(4-Hydroxyphenyl)pyruvate + L-Glutamate (R00734, EC 2.6.1.1, 2.6.1.57, 2.6.1.9). Catalysed by aspartate aminotransferase: CE143_08880; histidinol-phosphate aminotransferase: CE143_07335, CE143_08080; aromatic-amino-acid transaminase: CE143_02590.
* 3,4-Dihydroxyphenylacetaldehyde => 3,4-Dihydroxyphenylacetate. 3,4-Dihydroxyphenylacetaldehyde + NAD+ + H2O <=> 3,4-Dihydroxyphenylacetate + NADH + H+ (R03300, EC 1.2.1.39). Catalysed by phenylacetaldehyde dehydrogenase: CE143_02895.
* 4-Hydroxyphenylacetaldehyde <=> 4-Hydroxyphenylacetate. 4-Hydroxyphenylacetaldehyde + NAD+ + H2O <=> 4-Hydroxyphenylacetate + NADH + H+ (R02695, EC 1.2.1.39). Catalysed by phenylacetaldehyde dehydrogenase: CE143_02895.
* 4-Hydroxyphenylacetate => 3,4-Dihydroxyphenylacetate. 4-Hydroxyphenylacetate + Oxygen + NADH + H+ <=> 3,4-Dihydroxyphenylacetate + NAD+ + H2O (R02698, EC 1.14.14.9). Catalysed by 4-hydroxyphenylacetate 3-monooxygenase: hpaB (CE143_05210), CE143_01060, CE143_02970; flavin reductase (NADH): hpaC (CE143_05205).
* 2-Hydroxyhepta-2,4-dienedioate => 2,4-Dihydroxyhept-2-enedioate. 2-Hydroxyhepta-2,4-dienedioate + H2O <=> 2,4-Dihydroxyhept-2-enedioate (R06897, EC 4.2.1.-). Catalysed by 2-oxo-hept-3-ene-1,7-dioate hydratase: hpaH (CE143_05275).
* 2,4-Dihydroxyhept-2-enedioate => Succinate semialdehyde. Succinate semialdehyde + Pyruvate <=> 2,4-Dihydroxyhept-2-enedioate (R01647, EC 4.1.2.52). Catalysed by 4-hydroxy-2-oxoheptanedioate aldolase: hpaI (CE143_05270).
* Succinate semialdehyde => Succinate. Succinate semialdehyde + NAD+ + H2O <=> Succinate + NADH + H+ (R00713, EC 1.2.1.16). Catalysed by succinate-semialdehyde dehydrogenase / glutarate-semialdehyde dehydrogenase: gabD (CE143_05280).
* Succinate semialdehyde => Succinate. Succinate semialdehyde + NADP+ + H2O <=> Succinate + NADPH + H+ (R00714, EC 1.2.1.16, 1.2.1.79). Catalysed by succinate-semialdehyde dehydrogenase / glutarate-semialdehyde dehydrogenase: gabD.
* 2-Oxohept-3-enedioate => 2,4-Dihydroxyhept-2-enedioate. 2-Oxohept-3-enedioate + H2O <=> 2,4-Dihydroxyhept-2-enedioate (R04132, EC 4.2.1.-). Catalysed by 2-oxo-hept-3-ene-1,7-dioate hydratase: hpaH.
* 3-Hydroxyphenylacetate => 3,4-Dihydroxyphenylacetate. 3-Hydroxyphenylacetate + Oxygen + NADH + H+ <=> 3,4-Dihydroxyphenylacetate + NAD+ + H2O (R03299, EC 1.14.14.9). Catalysed by 4-hydroxyphenylacetate 3-monooxygenase: hpaB, CE143_01060, CE143_02970; flavin reductase (NADH): hpaC.
* 3,4-Dihydroxyphenylethyleneglycol <=> 3,4-Dihydroxymandelaldehyde. 3,4-Dihydroxyphenylethyleneglycol + NAD+ <=> 3,4-Dihydroxymandelaldehyde + NADH + H+ (R04880, EC 1.1.1.1). Catalysed by S-(hydroxymethyl)glutathione dehydrogenase / alcohol dehydrogenase: CE143_02695; acetaldehyde dehydrogenase / alcohol dehydrogenase: CE143_12625; alcohol dehydrogenase: CE143_08035.

The pathway described above: Tyrosine metabolism - Photorhabdus luminescens
KEGG pathway plui00350
Class: Metabolism > Amino acid metabolism

## Modules complete in this genome
* Homoprotocatechuate degradation, homoprotocatechuate => 2-oxohept-3-enedioate (M00533)
